A KEGG organism pathway
Organism: Equus przewalskii (Przewalski's horse) (Eukaryotes > Animals > Mammals > Perissodactyla)
Projected from a reference pathway through KEGG orthologs, so not all of it need apply to this organism.

Interactions and regulation (reference wiring, genes placed by orthology):
* AGTR1 group (AGTR1, EDNRA, EDNRB, ADRA1A, ADRA1B, ADRA1D, ADRA2A, ADRA2B) activates GNAQ/GNA11 and GNA12/GNA13.
* AGTR1 group indirectly activates TRPC6.

Genes:
* AGTR1 (103558752): angiotensin II receptor type 1 [K04166]
* EDNRA (103555691): endothelin receptor type [K04197]
* EDNRB (103553487): endothelin receptor type [K04198]
* ADRA1A (103561082): adrenoceptor alpha 1A [K04135]
* ADRA1B (103553004): adrenoceptor alpha 1B [K04136]
* ADRA1D (103550747): adrenoceptor alpha 1D [K04137]
* ADRA2A (103564806): adrenoceptor alpha 2A [K04138]
* ADRA2B (103564055): adrenoceptor alpha 2B [K04139]
* GNAQ (103553450): G protein subunit alpha q [K04634]
* GNA11 (103543382): guanine nucleotide-binding protein subunit alpha-11-like [K04635]
* GNA12 (103549418): G protein subunit alpha 12 [K04346]
* GNA13 (103553497): G protein subunit alpha 13 [K04639]
* TRPC6 (103558241): transient receptor potential cation channel subfamily [K04969]

Name of this pathway: cGMP-PKG signaling pathway - Equus przewalskii (Przewalski's horse)
KEGG pathway epz04022
Class: Environmental Information Processing > Signal transduction

Cyclic GMP (cGMP) is the intracellular second messenger that mediates the action of nitric oxide (NO) and natriuretic peptides (NPs), regulating a broad array of physiologic processes. The elevated intracellular cGMP level exerts its physiological action through two forms of cGMP-dependent protein kinase (PKG), cGMP-regulated phosphodiesterases (PDE2, PDE3) and cGMP-gated cation channels, among which PKGs might be the primary mediator. PKG1 isoform-specific activation of established substrates leads to reduction of cytosolic calcium concentration and/or decrease in the sensitivity of myofilaments to Ca2+ (Ca2+-desensitization), resulting in smooth muscle relaxation. In cardiac myocyte, PKG directly phosphorylates a member of the transient potential receptor canonical channel family, TRPC6, suppressing this nonselective ion channel's Ca2+ conductance, G-alpha-q agonist-induced NFAT activation, and myocyte hypertrophic responses. PKG also opens mitochondrial ATP-sensitive K+ (mitoKATP) channels and subsequent release of ROS triggers cardioprotection.
